Pathway: Polyketide sugar unit biosynthesis - Pseudorhodobacter turbinis
KEGG pathway pseb00523
Organism: Pseudorhodobacter turbinis (Prokaryotes > Bacteria > Alphaproteobacteria > Pseudorhodobacter)
Projected from a reference pathway through KEGG orthologs, so not all of it need apply to this organism.
Class: Metabolism > Metabolism of terpenoids and polyketides

dTDP-L-Rha biosynthesis, Glc-1P => dTDP-L-Rha (module M00793, complete in this genome)
(1) D-Glucose 1-phosphate => dTDP-glucose. dTTP + D-Glucose 1-phosphate <=> Diphosphate + dTDP-glucose (R02328, EC 2.7.7.24). Catalysed by glucose-1-phosphate thymidylyltransferase: rfbA (EOK75_17880).
(2) dTDP-glucose => dTDP-4-oxo-6-deoxy-D-glucose. dTDP-glucose <=> dTDP-4-oxo-6-deoxy-D-glucose + H2O (R06513, EC 4.2.1.46). Catalysed by dTDP-glucose 4,6-dehydratase: rfbB (EOK75_09205).
(3) dTDP-4-oxo-6-deoxy-D-glucose <=> dTDP-4-dehydro-beta-L-rhamnose (R06514, EC 5.1.3.13). Catalysed by dTDP-4-dehydrorhamnose 3,5-epimerase: rfbC (EOK75_09200).
(4) dTDP-4-dehydro-beta-L-rhamnose => dTDP-L-rhamnose. dTDP-L-rhamnose + NADP+ <=> dTDP-4-dehydro-beta-L-rhamnose + NADPH + H+ (R02777, EC 1.1.1.133). Catalysed by dTDP-4-dehydrorhamnose reductase: rfbD (EOK75_09210).

Modules complete in this genome
* dTDP-L-Rha biosynthesis, Glc-1P => dTDP-L-Rha (M00793)
